Riboflavin biosynthesis in Fusobacterium animalis 11_3_2

Class: Cofactor biosynthesis. Proteins placed by automatic annotation (unreviewed entries).

Sub-pathway: 2-hydroxy-3-oxobutyl phosphate from D-ribulose 5-phosphate
Step 1 of 1: 3,4-dihydroxy-2-butanone-4-phosphate synthase (EC 4.1.99.12); GTP cyclohydrolase II (EC 3.5.4.25). Genes: ribBA (HMPREF0401_01393, F7L0M2)
  D-ribulose 5-phosphate = (2S)-2-hydroxy-3-oxobutyl phosphate + formate + H(+) [RHEA:18457]
  GTP + 4 H2O = 2,5-diamino-6-hydroxy-4-(5-phosphoribosylamino)-pyrimidine + formate + 2 phosphate + 3 H(+) [RHEA:23704]

Sub-pathway: 5-amino-6-(D-ribitylamino)uracil from GTP
Step 2 of 4: diaminohydroxyphosphoribosylaminopyrimidine deaminase (EC 3.5.4.26); 5-amino-6-(5-phosphoribosylamino)uracil reductase (EC 1.1.1.193). Genes: HMPREF0401_01391 (F7L0M0)
  2,5-diamino-6-hydroxy-4-(5-phosphoribosylamino)-pyrimidine + H2O + H(+) = 5-amino-6-(5-phospho-D-ribosylamino)uracil + NH4(+) [RHEA:21868]
  5-amino-6-(5-phospho-D-ribitylamino)uracil + NADP(+) = 5-amino-6-(5-phospho-D-ribosylamino)uracil + NADPH + H(+) [RHEA:17845]

Sub-pathway: riboflavin from 2-hydroxy-3-oxobutyl phosphate and 5-amino-6-(D-ribitylamino)uracil
Step 1 of 2: 6,7-dimethyl-8-ribityllumazine synthase (EC 2.5.1.78). Genes: ribH (HMPREF0401_01390, F7L0L9)
  (2S)-2-hydroxy-3-oxobutyl phosphate + 5-amino-6-(D-ribitylamino)uracil = 6,7-dimethyl-8-(1-D-ribityl)lumazine + phosphate + 2 H2O + H(+) [RHEA:26152]
